Carbohydrate-active enzymes of one genome, by CAZy family (JGI protein ids).
Glycoside Hydrolases (GH) in 159 proteins; GlycosylTransferases (GT) in 28 proteins; Polysaccharide Lyases (PL) in 2 proteins; Carbohydrate Esterases (CE) in 15 proteins; Auxiliary Activitys (AA) in 36 proteins; Carbohydrate-Binding Modules (CBM) in 29 proteins

GH1
  109743
  45922
GH2
  57564
  52869
  128099
  114395
GH3
  95677
  46915
  107557
  128500
  110739
  51213
  112501
  134890
  128225
GH5
  57386
  88355
  19394
  98122
  134782
  134772
  134778
  121713
  103677
  112050
  121831
  29843
  134780
  134931
  134776
  135019
  134926
  103675
  116199
  134779
  134930
  117690
  134781
GH10
  134784
  134787
  134783
  105534
GH12
  52805
  112658
GH13
  39937
  92881
GH15+CBM20
  113112
  117345
GH16
  116903
  112923
  115945
  32986
  104339
  63594
  37783
  135021
  33807
  120595
  34840
  116700
  51311
  53931
  135020
  96926
  113901
  95351
  112941
  122634
  62300
GH17
  88470
  90501
GH18
  126595
  134918
  134913
  119525
  127751
  134914
  118230
  127891
  134923
  120960
  93624
  114058
  121822
  94833
GH18+CBM5
  107968
  101399
  53332
  58726
  128923
GH20
  135046
  134907
  134894
  106181
  61331
GH23
  90935
  96250
GH27
  98662
  120395
  134790
GH28
  92346
  43189
  105711
  134788
  43190
  104059
  58192
  45730
GH30
  135051
  134943
  135050
GH31
  93878
  134924
  120268
  121535
  117029
  55086
  107258
GH35
  127993
  128101
GH37
  91577
  20184
  126132
  106029
  97540
  91581
  91580
GH38
  102785
GH45
  93953
GH47
  134925
  104130
  130143
  99932
  63716
  49494
  113221
  111281
GH51
  100251
  94557
GH55
  105490
GH63
  107259
GH71
  108796
  98866
  111437
  102718
GH72+CBM43
  104650
GH78
  20444
GH85
  126706
GH88
  112574
GH95
  105952
GH128
  104878
  25193
GH195
  102520
GHnc
  129137
  135023
  100757
GT1
  101010
GT2
  92536
  89583
  92912
  26813
  90532
  101144
  103763
  91687
GT4
  100559
  97541
GT8
  87622
  104151
  94730
  91863
  45203
  98219
  97750
  98220
  50787
GT15
  99839
GT22
  106741
GT66
  88759
GT69
  90972
  34823
GTnc
  104576
  106071
  104578
PL14
  100554
PLnc
  99966
CE4
  123580
  116123
CE8
  100745
  54936
  56644
  54928
CE9
  111525
  25630
  53527
CE15
  101999
  92582
CE16
  94606
  101824
CEnc
  97811
  90669
AA1
  109824
  62097
  89382
  111314
  134624
  62067
  47589
AA2
  50226
AA3
  104070
  94038
  92024
  61121
  27847
  110033
  101962
  106285
  93629
  54008
  91693
  103780
  54577
  106505
  63190
  49652
  61665
  94251
  55325
  129218
  105727
  126709
AA5
  104114
  99632
AA9
  126811
  36097
  135008
  134928
CBM13
  96981
  38594
  93807
  92379
  96986
  96965
  93800
  96967
  93806
  96963
  93819
  96982
  96966
  96987
CBM13+CBM13
  93801
CBM18+GH16
  125346
  113926
CBM21
  92415
  127378
  130363
CBM48+GH13
  110441

The entry described above is Postia placenta MAD 698-R v1.0 (Pospl1).